EMBL GEMs Devosia riboflavina IFO13584: Aromatic Compound degradation
Organism: Devosia riboflavina IFO13584
5 reactions and 1 gene.
The model file names no subsystems; reactions are grouped by the subsystem or pathway that their identifiers have in BiGG, VMH, KEGG or MetaCyc, so a group may be only a fragment of its pathway.

1. Benzoylsuccinyl-CoA thiolase (BSCT)
   CoA + 4 H+ + O-Succinylbenzoyl-CoA ⇌ Succinyl-CoA + Benzoyl-CoA  (cytosol)

2. Benzyl alcohol dehydrogenase (BZALDH), EC 1.1.1.90
   NAD+ + Benzyl alcohol ⇌ H+ + NADH + Benzaldehyde  (cytosol)

3. Benzaldehyde dehydrogenase (BZDH), EC 1.2.1.29
   H2O + NAD+ + Benzaldehyde → 2 H+ + NADH + Benzoate  (cytosol)

4. Benzoate CoA ligase (BCOALIG), EC 6.2.1.25
   ATP + CoA + 4 H+ + Benzoate → AMP + Diphosphate + Benzoyl-CoA  (cytosol)

5. VNDH 2 (VNDH_2), EC 1.2.1.64
   H2O + NAD+ + 4-Hydroxybenzaldehyde → 4-Hydroxybenzoate + 2 H+ + NADH  (cytosol)
   Genes: WP_035079287.1